Pathway: Selenocompound metabolism - Austwickia sp. Fred_18-Q3-R57-64_BATAC.85v2
KEGG pathway aus00450
Organism: Austwickia sp. Fred_18-Q3-R57-64_BATAC.85v2 (Prokaryotes > Bacteria > Actinomycetota > Austwickia)
Genes are placed on KEGG's reference pathway by orthology. The organism may not use every step.
Class: Metabolism > Metabolism of other amino acids

[Reactions]
L-Selenocysteine => L-Alanine + Hydrogen selenide. L-Selenocysteine + Reduced acceptor <=> Hydrogen selenide + L-Alanine + Acceptor (R03599, EC 4.4.1.16). Catalysed by cysteine desulfurase / selenocysteine lyase: IPK37_17855.
Hydrogen selenide => Selenophosphoric acid. ATP + Hydrogen selenide + H2O <=> AMP + Selenophosphoric acid + Orthophosphate (R03595, EC 2.7.9.3). Catalysed by selenide, water dikinase: selD (IPK37_11785).
L-Seryl-tRNA(Sec) + Selenophosphoric acid => L-Selenocysteinyl-tRNA(Sec). L-Seryl-tRNA(Sec) + Selenophosphoric acid <=> L-Selenocysteinyl-tRNA(Sec) + Orthophosphate (R08219, EC 2.9.1.1). Catalysed by L-seryl-tRNA(Ser) seleniumtransferase: IPK37_11765.
Selenate => Adenylyl selenate. ATP + Selenate <=> Diphosphate + Adenylyl selenate (R04929, EC 2.7.7.4). Catalysed by sulfate adenylyltransferase subunit 1: IPK37_04915; sulfate adenylyltransferase subunit 2: IPK37_04920.
L-Selenocysteine => L-Selenocystathionine. O-Phosphorylhomoserine + L-Selenocysteine <=> L-Selenocystathionine + Orthophosphate (R04944, EC 2.5.1.48). Catalysed by cystathionine gamma-synthase: metB (IPK37_05770).
L-Selenocystathionine => Selenohomocysteine. L-Selenocystathionine + H2O <=> Selenohomocysteine + Ammonia + Pyruvate (R04941, EC 4.4.1.13). Catalysed by cysteine-S-conjugate beta-lyase: IPK37_08310.
Selenohomocysteine => L-Selenomethionine. Selenohomocysteine + 5-Methyltetrahydropteroyltri-L-glutamate <=> L-Selenomethionine + Tetrahydropteroyltri-L-glutamate (R09365, EC 2.1.1.13). Catalysed by 5-methyltetrahydrofolate--homocysteine methyltransferase: metH (IPK37_17445).
L-Selenomethionine => Methaneselenol. L-Selenomethionine + H2O <=> Methaneselenol + Ammonia + 2-Oxobutanoate (R04770, EC 4.4.1.11). Catalysed by methionine-gamma-lyase: IPK37_09910.
L-Selenomethionine => Selenomethionyl-tRNA(Met). ATP + L-Selenomethionine + tRNA(Met) <=> AMP + Diphosphate + Selenomethionyl-tRNA(Met) (R04773, EC 6.1.1.10). Catalysed by methionyl-tRNA synthetase: IPK37_12555.
L-Selenocysteine => L-Selenocystathionine. O-Succinyl-L-homoserine + L-Selenocysteine <=> L-Selenocystathionine + Succinate (R04946, EC 2.5.1.48). Catalysed by cystathionine gamma-synthase: metB.
Selenate => Selenite. Selenite + H2O + Ferricytochrome c <=> Selenate + Ferrocytochrome c (R07229, EC 1.97.1.9). Catalysed by putative selenate reductase: ygfK (IPK37_16850).
Selenite => Hydrogen selenide. Hydrogen selenide + 3 NADP+ + 3 H2O <=> Selenite + 3 NADPH + 5 H+ (R03596, EC 1.8.1.9). Catalysed by thioredoxin reductase (NADPH): trxB (IPK37_07060).
Methylselenic acid => Methaneselenol. 2 NADPH + 2 H+ + Methylselenic acid <=> 2 NADP+ + 2 H2O + Methaneselenol (R09372, EC 1.8.1.9). Catalysed by thioredoxin reductase (NADPH): trxB.
